Galactose metabolism in Psilopogon haemacephalus

Class: Carbohydrate metabolism. Proteins placed by automatic annotation (unreviewed entries).

Member: UDP-glucose--hexose-1-phosphate uridylyltransferase (EC 2.7.7.12). Genes: Galt (PSIHAE_R07147, A0A7K9C5W8)
  alpha-D-galactose 1-phosphate + UDP-alpha-D-glucose = alpha-D-glucose 1-phosphate + UDP-alpha-D-galactose [RHEA:13989]
Member: aldose 1-epimerase (EC 5.1.3.3). Genes: Galm (PSIHAE_R11091, A0A7K9BSX9)
  alpha-D-galactose = beta-D-galactose [RHEA:28675]
